Nitrogen metabolism in Tuber magnatum

Class: Energy metabolism. Proteins placed by automatic annotation (unreviewed entries).

Member: glutamate synthase (NADH) (EC 1.4.1.14). Genes: C7212DRAFT_358719 (A0A317SNX0)
  2 L-glutamate + NAD(+) = L-glutamine + 2-oxoglutarate + NADH + H(+) [RHEA:13753]
